Organism: Acetobacter vaccinii. Proteins placed by automatic annotation (unreviewed entries).

Member: tRNA (guanine(46)-N(7))-methyltransferase (EC 2.1.1.33). Genes: trmB (FLP30_02430, A0A5C1YPP1)
  guanosine(46) in tRNA + S-adenosyl-L-methionine = N(7)-methylguanosine(46) in tRNA + S-adenosyl-L-homocysteine [RHEA:42708]

Pathway: N(7)-methylguanine-tRNA biosynthesis (trna modification) in Acetobacter vaccinii.
